A KEGG organism pathway
Organism: Metabacillus hrfriensis (Prokaryotes > Bacteria > Bacilli > Metabacillus)
The steps and any description are KEGG's general ones. This genome's genes are matched to them by orthology.
Only part of this genome's gene assignments is listed here.

[Reactions]
- UDP-2,3-diacetamido-2,3-dideoxy-alpha-D-glucuronate <=> UDP-2,3-diacetamido-2,3-dideoxy-alpha-D-mannuronate (R09600, EC 5.1.3.23). Catalysed by UDP-GlcNAc3NAcA epimerase: wecB (QLQ22_07100).
- UDP-N-acetyl-alpha-D-glucosamine <=> UDP-N-acetyl-D-mannosamine (R00420, EC 5.1.3.14). Catalysed by UDP-N-acetylglucosamine 2-epimerase (non-hydrolysing): wecB (QLQ22_23285).
- D-Glucose 1-phosphate <=> UDP-glucose. UTP + D-Glucose 1-phosphate <=> Diphosphate + UDP-glucose (R00289, EC 2.7.7.9). Catalysed by UTP--glucose-1-phosphate uridylyltransferase: galU (QLQ22_13540), galU (QLQ22_23340), galU (QLQ22_23620), galU (QLQ22_24760).
- N-Acetyl-alpha-D-glucosamine 1-phosphate => UDP-N-acetyl-alpha-D-glucosamine. UTP + N-Acetyl-alpha-D-glucosamine 1-phosphate <=> Diphosphate + UDP-N-acetyl-alpha-D-glucosamine (R00416, EC 2.7.7.23). Catalysed by bifunctional UDP-N-acetylglucosamine pyrophosphorylase / glucosamine-1-phosphate N-acetyltransferase: glmU (QLQ22_00335).

The pathway described above: O-Antigen nucleotide sugar biosynthesis - Metabacillus hrfriensis
KEGG pathway mhrf00541
Class: Metabolism > Glycan biosynthesis and metabolism

[Modules complete in this genome]
- UDP-ManNAcA biosynthesis, UDP-GlcNAc => UDP-ManNAcA (M01014)
